Organism: Rattus norvegicus

Inferred computationally, by protein orthology, from the curated human pathway; names of forms and residue numbers follow that pathway's proteins.

Steps:

(1) SAMHD1:Zn2+ tetramer hydrolyzes dNTP to nucleoside and triphosphate
Inputs: dNTP(4-) + H2O
Outputs: PPPi + H+ + 2'-deoxynucleoside
Compartment: nucleoplasm
Catalysed by: SAMHD1:Zn2+ tetramer, triphosphoric monoester hydrolase activity (EC 3.1.5)
Positive regulators: dGTP
Where:
  dNTP(4-) = 2'-deoxyribonucleoside 5'-triphosphate(4-)
  PPPi = triphosphate(5-)
  2'-deoxynucleoside = 2'-deoxyribonucleoside
  SAMHD1:Zn2+ tetramer = complex of 4 SAMHD1, 4 Zn2+
PMID: 22056990, 24217394, 22069334, 23858451, 19525956, 23426366

Members (sub-pathways included) (34): Adprm, B2GUX5, D3ZKQ0, Dnph1, Dpyd, Dpys, Entpd1, Entpd2, Entpd4, Entpd5, Entpd6, Entpd7, Entpd8, Gda, Itpa, Nt5c, Nt5c1a, Nt5c1b, Nt5c2, Nt5e, Nt5m, Nudt1, Nudt16, Nudt18, Nudt5, Nudt9, Pnp, Q80Z26, Samhd1, Tymp, Upb1, Upp1, Upp2, Xdh

These steps make up the pathway: Nucleotide catabolism
Reactome R-RNO-8956319; GO: nucleobase-containing small molecule catabolic process (GO:0034656)

Parent pathway: Nucleotide metabolism
Contains the pathways:
- Phosphate bond hydrolysis by NTPDase proteins
- Pyrimidine catabolism
- Purine catabolism

PMID: 10989446, 3090932, 4620886